Organism: Gluconobacter roseus NBRC 3990. Proteins placed by automatic annotation (unreviewed entries).

Sub-pathway: L-glutamate from L-proline
Step 2 of 2: L-glutamate gamma-semialdehyde dehydrogenase (EC 1.2.1.88); proline dehydrogenase (EC 1.5.5.2). Genes: putA (GRO01_08210, A0A4Y3M3L8)
  L-glutamate 5-semialdehyde + NAD(+) + H2O = L-glutamate + NADH + 2 H(+) [RHEA:30235]
  L-proline + a quinone = (S)-1-pyrroline-5-carboxylate + a quinol + H(+) [RHEA:23784]

Pathway: L-proline degradation into L-glutamate (amino-acid degradation) in Gluconobacter roseus NBRC 3990.
